# Folate transport and metabolism - Methylotenera versatilis
KEGG pathway meh04981
Organism: Methylotenera versatilis (Prokaryotes > Bacteria > Betaproteobacteria > Methylotenera)
The steps and any description are KEGG's general ones. This genome's genes are matched to them by orthology.
Class: Organismal Systems > Digestive system

Genes:
- M301_1108: Dihydrofolate reductase [K00287; EC 1.5.1.3]
- M301_1076: Glycine hydroxymethyltransferase [K00600; EC 2.1.2.1]
- M301_1295: Glycine hydroxymethyltransferase [K00600; EC 2.1.2.1]
- M301_1102: thymidylate synthase [K00560; EC 2.1.1.45]
- M301_2632: methionine synthase [K00548; EC 2.1.1.13]
